Organism: Marilutibacter penaei. Proteins placed by automatic annotation (unreviewed entries).

Sub-pathway: UDP-N-acetyl-alpha-D-glucosamine from N-acetyl-alpha-D-glucosamine 1-phosphate
Step 1 of 1: UDP-N-acetylglucosamine diphosphorylase (EC 2.7.7.23); glucosamine-1-phosphate N-acetyltransferase (EC 2.3.1.157). Genes: glmU (H4F99_00980, A0A7W3U1U6)
  N-acetyl-alpha-D-glucosamine 1-phosphate + UTP + H(+) = UDP-N-acetyl-alpha-D-glucosamine + diphosphate [RHEA:13509]
  alpha-D-glucosamine 1-phosphate + acetyl-CoA = N-acetyl-alpha-D-glucosamine 1-phosphate + CoA + H(+) [RHEA:13725]

Pathway: UDP-N-acetyl-alpha-D-glucosamine biosynthesis (nucleotide-sugar biosynthesis) in Marilutibacter penaei.
